Hydrogen sulfide biosynthesis in Halothiobacillus neapolitanus c2

Class: Sulfur metabolism. Proteins placed by automatic annotation (unreviewed entries).

Sub-pathway: sulfite from sulfate
Step 1 of 3: sulfate adenylyltransferase (EC 2.7.7.4). Genes: cysD (Hneap_1497, D0L0V5), cysN (Hneap_1498, D0L0V6)
  sulfate + ATP + H(+) = adenosine 5'-phosphosulfate + diphosphate [RHEA:18133]
Step 2 of 3: adenylyl-sulfate kinase (EC 2.7.1.25). Genes: cysC (Hneap_1500, D0L0V8)
  adenosine 5'-phosphosulfate + ATP = 3'-phosphoadenylyl sulfate + ADP + H(+) [RHEA:24152]
